MapMan bin: Solute transport > carrier-mediated transport > CDF superfamily > CaCA family > magnesium cation:proton antiporter (MHX)
Species: Anthoceros agrestis
Database: MapMan bin assignment (PLAZA 5.0)
Identifier: 24.2.9.1.3
Parent bin: Solute transport > carrier-mediated transport > CDF superfamily > CaCA family

Genes assigned to this bin (2):
- AagrBONN_evm.TU.Sc2ySwM_344.5359
- AagrBONN_evm.TU.Sc2ySwM_368.1084
